Target: A6HD89
Organism: Rattus norvegicus (translated from human by orthology)
Evidence: text mining, prediction, high-throughput screens or automatic expansion of pathway diagrams; not curated as such by hand
Identifier: A6HD89

Text-mined or predicted regulation:
1. Transcription factors without a cited paper, each regulates transcription of A6HD89: A6JL60, Nfyb [ENCODE-proximal]; Egr1, Esr1, Ets1, Fos [PAZAR, DoRothEA confidence D]; Zhx2 [ReMap, DoRothEA confidence D]